A KEGG organism pathway
Organism: Exiguobacterium sibiricum (Prokaryotes > Bacteria > Bacilli > Exiguobacterium)
Projected from a reference pathway through KEGG orthologs, so not all of it need apply to this organism.

Genes
Exig_2475: glycosyl transferase family 4 [K02851; EC 2.7.8.33, 2.7.8.35]
Exig_0810: membrane bound O-acyl transferase MBOAT family protein [K19294]
Exig_0074: serine O-acetyltransferase [K00640; EC 2.3.1.30]

The pathway described above: Exopolysaccharide biosynthesis - Exiguobacterium sibiricum
KEGG pathway esi00543
Class: Metabolism > Glycan biosynthesis and metabolism
